Enterobactin biosynthesis in Pseudomonas syringae

Class: Siderophore biosynthesis. Proteins placed by automatic annotation (unreviewed entries).

Member. Genes: IV01_17070 (A0A085VFJ9)
  apo-[aryl-carrier protein] + CoA = holo-[aryl-carrier protein] + adenosine 3',5'-bisphosphate + H(+) [RHEA:48404]
  apo-[peptidyl-carrier protein] + CoA = holo-[peptidyl-carrier protein] + adenosine 3',5'-bisphosphate + H(+) [RHEA:46228]
